# Thiamine metabolism - Berryella wangjianweii
KEGG pathway bwa00730
Organism: Berryella wangjianweii (Prokaryotes > Bacteria > Actinomycetota > Berryella)
Projected from a reference pathway through KEGG orthologs, so not all of it need apply to this organism.
Class: Metabolism > Metabolism of cofactors and vitamins

## Thiamine salvage pathway, HMP/HET => TMP (module M00899, complete in this genome)
(1) 5-(2-Hydroxyethyl)-4-methylthiazole => 4-Methyl-5-(2-phosphooxyethyl)thiazole. ATP + 5-(2-Hydroxyethyl)-4-methylthiazole <=> ADP + 4-Methyl-5-(2-phosphooxyethyl)thiazole (R04448, EC 2.7.1.50). Catalysed by hydroxyethylthiazole kinase: HLV38_01390.
(2) New starting compound: 4-Amino-5-hydroxymethyl-2-methylpyrimidine => 4-Amino-2-methyl-5-(phosphooxymethyl)pyrimidine. ATP + 4-Amino-5-hydroxymethyl-2-methylpyrimidine <=> ADP + 4-Amino-2-methyl-5-(phosphooxymethyl)pyrimidine (R03471, EC 2.7.1.49). Catalysed by hydroxymethylpyrimidine/phosphomethylpyrimidine kinase: thiD (HLV38_07375).
(3) 4-Amino-2-methyl-5-(phosphooxymethyl)pyrimidine => 4-Amino-5-hydroxymethyl-2-methylpyrimidine diphosphate. ATP + 4-Amino-2-methyl-5-(phosphooxymethyl)pyrimidine <=> ADP + 4-Amino-5-hydroxymethyl-2-methylpyrimidine diphosphate (R04509, EC 2.7.4.7). Catalysed by hydroxymethylpyrimidine/phosphomethylpyrimidine kinase: thiD.
(4) 4-Amino-5-hydroxymethyl-2-methylpyrimidine diphosphate + 4-Methyl-5-(2-phosphooxyethyl)thiazole => Thiamin monophosphate. 4-Amino-5-hydroxymethyl-2-methylpyrimidine diphosphate + 4-Methyl-5-(2-phosphooxyethyl)thiazole <=> Diphosphate + Thiamin monophosphate (R03223, EC 2.5.1.3). Catalysed by thiamine-phosphate pyrophosphorylase: HLV38_01400.

## Thiamine biosynthesis, archaea, AIR (+ NAD+) => TMP/TPP (module M00896, partly present)
(1) Glycine + NAD+ => ADP-5-ethyl-4-methylthiazole-2-carboxylate. Reaction R12026. No gene is listed for this step.
(2) ADP-5-ethyl-4-methylthiazole-2-carboxylate => 2-(2-Carboxy-4-methylthiazol-5-yl)ethyl phosphate. Reaction R10711. No gene is listed for this step.
(3) New starting compound: Aminoimidazole ribotide => 4-Amino-2-methyl-5-(phosphooxymethyl)pyrimidine. Aminoimidazole ribotide + S-Adenosyl-L-methionine <=> 4-Amino-2-methyl-5-(phosphooxymethyl)pyrimidine + 5'-Deoxyadenosine + L-Methionine + Formate + CO (R03472, EC 4.1.99.17). Catalysed by phosphomethylpyrimidine synthase: thiC (HLV38_07370).
(4) 4-Amino-2-methyl-5-(phosphooxymethyl)pyrimidine => 4-Amino-5-hydroxymethyl-2-methylpyrimidine diphosphate. Reaction R04509 (thiD), as in step 3 of module M00899.
(5) 4-Amino-5-hydroxymethyl-2-methylpyrimidine diphosphate + 2-(2-Carboxy-4-methylthiazol-5-yl)ethyl phosphate => Thiamin monophosphate. 4-Amino-5-hydroxymethyl-2-methylpyrimidine diphosphate + 2-(2-Carboxy-4-methylthiazol-5-yl)ethyl phosphate <=> Thiamin monophosphate + Diphosphate + CO2 (R10712, EC 2.5.1.3). Catalysed by thiamine-phosphate pyrophosphorylase: HLV38_01400.
(6) Thiamin monophosphate => Thiamin diphosphate. Reaction R00617. No gene is listed for this step.

## Further reactions
- Adenylyl-[sulfur-carrier protein] => Thiocarboxy-[sulfur-carrier protein]. [Enzyme]-S-sulfanylcysteine + Adenylyl-[sulfur-carrier protein] + Reduced acceptor <=> AMP + Thiocarboxy-[sulfur-carrier protein] + [Enzyme]-cysteine + Acceptor (R07461, EC 2.8.1.4). Catalysed by tRNA uracil 4-sulfurtransferase: thiI (HLV38_01845).
- Thiamin monophosphate => Thiamine. Thiamin monophosphate + H2O <=> Thiamine + Orthophosphate (R02135, EC 3.1.3.100). Catalysed by ribosome biogenesis GTPase / thiamine phosphate phosphatase: rsgA (HLV38_04630).
- Thiamine => Thiamin diphosphate. ATP + Thiamine <=> AMP + Thiamin diphosphate (R00619, EC 2.7.6.2). Catalysed by thiamine pyrophosphokinase: HLV38_07365.
- Thiamin diphosphate => Thiamin monophosphate. Thiamin diphosphate + H2O <=> Thiamin monophosphate + Orthophosphate (R00615, EC 3.6.1.-). Catalysed by ribosome biogenesis GTPase / thiamine phosphate phosphatase: rsgA.
- Thiamin diphosphate => Thiamin triphosphate. Thiamin diphosphate + ADP <=> Thiamin triphosphate + AMP (R11319, EC 2.7.4.3). Catalysed by adenylate kinase: HLV38_07085.
- D-Glyceraldehyde 3-phosphate + Pyruvate => 1-Deoxy-D-xylulose 5-phosphate. Pyruvate + D-Glyceraldehyde 3-phosphate <=> 1-Deoxy-D-xylulose 5-phosphate + CO2 (R05636, EC 2.2.1.7). Catalysed by 1-deoxy-D-xylulose-5-phosphate synthase: HLV38_05855.
- [Enzyme]-cysteine + L-Cysteine => [Enzyme]-S-sulfanylcysteine. [Enzyme]-cysteine + L-Cysteine <=> [Enzyme]-S-sulfanylcysteine + L-Alanine (R07460, EC 2.8.1.7). Catalysed by cysteine desulfurase: HLV38_00595.

## Modules complete in this genome
- Thiamine salvage pathway, HMP/HET => TMP (M00899)
